Aromatic Compounds Degradation, B Ketoadipate pathway in Fabibacter pacificus CGMCC 1 12402
Subsystem of EMBL GEMs Fabibacter pacificus CGMCC 1 12402, a genome-scale metabolic model of Fabibacter pacificus CGMCC 1 12402. It holds 6 reactions and 2 genes.
The model file names no subsystems; reactions are grouped by the subsystem or pathway that their identifiers have in BiGG, VMH, KEGG or MetaCyc, so a group may be only a fragment of its pathway.

- H2O + 5-Oxo-4,5-dihydrofuran-2-acetate -> H+ + 3-Oxoadipate in the cytosol. 3-oxoadipate enol-lactone hydrolase (EC 3.1.1.24), encoded by BMW98_RS06025 [WP_090257612_1].
- Succinyl-CoA + 3-Oxoadipate -> 3-Oxoadipyl-CoA + Succinate in the cytosol. 3-oxoadipate CoA-transferase (EC 2.8.3.6), no gene assigned.
- H2O + NAD+ + Vanillin -> 2 H+ + NADH + Vanillate in the cytosol. VanillinNAD oxidoreductase (EC 1.2.1.67), encoded by BMW98_RS06050 [WP_090257617_1].
- H+ + NADH + O2 + Vanillate -> Formaldehyde + H2O + NAD+ + 3,4-Dihydroxybenzoate in the cytosol. Vanillateoxygen oxidoreductase  demethylating (EC 1.14.13.82), no gene assigned.
- O2 + 3,4-Dihydroxybenzoate -> 2 H+ + Cis,cis-Butadiene-1,2,4-tricarboxylate in the cytosol. Protocatechuate 3 4 dioxygenase (EC 1.13.11.3), no gene assigned.
- H+ + Cis,cis-Butadiene-1,2,4-tricarboxylate -> 4-Carboxymuconolactone in the cytosol. MUCCY kt (EC 5.5.1.2), no gene assigned.

Genes: BMW98_RS06025, BMW98_RS06050